Polypeptide chain elongation in Prevotella nigrescens CC14M

Class: Protein biosynthesis. Proteins placed by automatic annotation (unreviewed entries).

Other members. Genes: efp (HMPREF1173_02191, V8CI73)
